N(7)-methylguanine-tRNA biosynthesis in Aliiroseovarius halocynthiae

Class: tRNA modification. Proteins placed by automatic annotation (unreviewed entries).

Member: tRNA (guanine(46)-N(7))-methyltransferase (EC 2.1.1.33). Genes: trmB (FIL88_01100, A0A545SYI8)
  guanosine(46) in tRNA + S-adenosyl-L-methionine = N(7)-methylguanosine(46) in tRNA + S-adenosyl-L-homocysteine [RHEA:42708]
